Pantothenate/CoA biosynthesis in Glutamicibacter arilaitensis Re117

Genome GCF_000197735.1 (Actinomycetota); 8 of 13 orthologous groups present.

- PanB, Ketopantoate hydroxymethyltransferase (COG0413; EC 2.1.2.11): AARI_RS11195 (WP_013349402.1, 278 aa)
  (6R)-5,10-methylene-5,6,7,8-tetrahydrofolate + 3-methyl-2-oxobutanoate + H2O = 2-dehydropantoate + (6S)-5,6,7,8-tetrahydrofolate
- PanD, Aspartate 1-decarboxylase (COG0853; EC 4.1.1.11): AARI_RS14740 (WP_013350075.1, 140 aa)
  L-aspartate + H(+) = beta-alanine + CO2
- GadA, Aspartate 1-decarboxylase (COG0076; EC 4.1.1.11): AARI_RS05390 (WP_013348318.1, 506 aa)
  L-aspartate + H(+) = beta-alanine + CO2
- PanC, Pantothenate synthetase (pantoate--beta-alanine ligase, AMP-forming) (COG0414; EC 6.3.2.1): AARI_RS00785 (WP_269446610.1, 283 aa)
  (R)-pantoate + beta-alanine + ATP = (R)-pantothenate + AMP + diphosphate + H(+)
- CoaA, Pantothenate kinase (COG1072; EC 2.7.1.33): AARI_RS12520 (WP_013349645.1, 319 aa)
  (R)-pantothenate + ATP = (R)-4'-phosphopantothenate + ADP + H(+)
- CoaBC, Phosphopantothenoylcysteine synthetase (COG0452; EC 4.1.1.36;EC 6.3.2.5): AARI_RS09330 (WP_013349052.1, 400 aa)
  N-[(R)-4-phosphopantothenoyl]-L-cysteine + H(+) = (R)-4'-phosphopantetheine + CO2; (R)-4'-phosphopantothenate + L-cysteine + CTP = N-[(R)-4-phosphopantothenoyl]-L-cysteine + CMP + diphosphate + H(+)
- CoaD, Phosphopantetheine adenylyltransferase (COG0669; EC 2.7.7.3): AARI_RS07935 (WP_013348799.1, 155 aa)
  (R)-4'-phosphopantetheine + ATP + H(+) = 3'-dephospho-CoA + diphosphate
- CoaE, Dephospho-CoA kinase (COG0237; EC 2.7.1.24): AARI_RS10490 (WP_013349272.1, 198 aa)
  3'-dephospho-CoA + ATP = ADP + CoA + H(+)
Not found in this genome: PanE (COG1893), aPPS (COG1701), PanK (COG5146), PoK (COG1829), CAB4 (COG1019)
